Organism: Duganella fentianensis. Proteins placed by automatic annotation (unreviewed entries).

Member: chorismate lyase (EC 4.1.3.40). Genes: ubiC (GTP23_01990, A0A845HVY1)
  chorismate = 4-hydroxybenzoate + pyruvate [RHEA:16505]
Member: 4-hydroxybenzoate polyprenyltransferase (EC 2.5.1.39). Genes: ubiA (GTP23_17825, A0A845HZW4)
  all-trans-octaprenyl diphosphate + 4-hydroxybenzoate = 4-hydroxy-3-(all-trans-octaprenyl)benzoate + diphosphate [RHEA:27782]
Member: 2-methoxy-6-polyprenyl-1,4-benzoquinol methylase (EC 2.1.1.201); demethylmenaquinone methyltransferase (EC 2.1.1.163). Genes: ubiE (GTP23_16375, A0A845HZ33)
  a 2-methoxy-6-(all-trans-polyprenyl)benzene-1,4-diol + S-adenosyl-L-methionine = a 5-methoxy-2-methyl-3-(all-trans-polyprenyl)benzene-1,4-diol + S-adenosyl-L-homocysteine + H(+) [RHEA:28286]
  a 2-demethylmenaquinol + S-adenosyl-L-methionine = a menaquinol + S-adenosyl-L-homocysteine + H(+) [RHEA:42640]
Member: 4-hydroxy-3-polyprenylbenzoate decarboxylase (EC 4.1.1.98). Genes: ubiD (GTP23_08130, A0A845HZQ7)
  a 4-hydroxy-3-(all-trans-polyprenyl)benzoate + H(+) = a 2-(all-trans-polyprenyl)phenol + CO2 [RHEA:41680]
Member: 3-demethylubiquinol 3-O-methyltransferase (EC 2.1.1.64); 2-polyprenyl-6-hydroxyphenol methylase (EC 2.1.1.222). Genes: ubiG (GTP23_19815, A0A845I118)
  a 3-demethylubiquinol + S-adenosyl-L-methionine = a ubiquinol + S-adenosyl-L-homocysteine + H(+) [RHEA:44380]
  a 3-(all-trans-polyprenyl)benzene-1,2-diol + S-adenosyl-L-methionine = a 2-methoxy-6-(all-trans-polyprenyl)phenol + S-adenosyl-L-homocysteine + H(+) [RHEA:31411]
Member: 3-demethoxyubiquinol 3-hydroxylase (EC 1.14.99.60). Genes: coq7 (GTP23_17495, A0A845I041)
  a 5-methoxy-2-methyl-3-(all-trans-polyprenyl)benzene-1,4-diol + AH2 + O2 = a 3-demethylubiquinol + A + H2O [RHEA:50908]
Other members. Genes: GTP23_00495 (A0A845HRF9), ubiV (GTP23_11330, A0A845HWZ4), ubiU (GTP23_11325, A0A845HXC6), ubiT (GTP23_11335, A0A845I1R1), ubiB (GTP23_16390, A0A845I374), GTP23_17005 (A0A845I445), ubiK (GTP23_17165, A0A845I472), ubiJ (GTP23_16385, A0A845I532)

Pathway: ubiquinone biosynthesis (cofactor biosynthesis) in Duganella fentianensis.
